Protein modification > targeting peptide maturation > mitochondrion > IMP inner mitochondrial membrane signal peptidase heterodimer > component IMP1
Arabidopsis thaliana, MapMan bin assignment (PLAZA 5.0)

Identifier: 18.11.2.1.1
Parent bin: Protein modification > targeting peptide maturation > mitochondrion > IMP inner mitochondrial membrane signal peptidase heterodimer

Genes assigned to this bin (3):
- AT1G23465 (Peptidase S24/S26A/S26B/S26C family protein)
- AT1G29960 (Peptidase S24/S26A/S26B/S26C family protein)
- AT1G53530 (Peptidase S24/S26A/S26B/S26C family protein)
